# Cell wall organisation > hemicellulose > arabinogalactan > biosynthesis > beta-1,3-arabinofuranosyltransferase (RAY)

Organism: Lupinus albus
Source: MapMan bin assignment (PLAZA 5.0)

Genes assigned to this bin (1):
- Lalb_Chr16g0392171

Identifier: 21.2.5.1.4
Parent bin: Cell wall organisation > hemicellulose > arabinogalactan > biosynthesis
